L-lysine biosynthesis via AAA pathway in Couchioplanes caeruleus subsp. caeruleus

Class: Amino-acid biosynthesis. Proteins placed by automatic annotation (unreviewed entries).

Sub-pathway: L-lysine from L-alpha-aminoadipate (fungal route)
Step 3 of 3: saccharopine dehydrogenase (NAD(+), L-lysine-forming) (EC 1.5.1.7). Genes: BG844_32560 (A0A1K0GDT4)
  L-saccharopine + NAD(+) + H2O = L-lysine + 2-oxoglutarate + NADH + H(+) [RHEA:12440]
